One subsystem of Chlorella Ohadii GEM (fayazsoleymani/c_ohadii_GEM), a genome-scale metabolic model of Chlorella ohadii: 5 reactions and 8 genes.
The model file names no subsystems; reactions are grouped by the subsystem or pathway that their identifiers have in BiGG, VMH, KEGG or MetaCyc, so a group may be only a fragment of its pathway.

1. Man8GlcNAc2 isomer 8A1,2,3B1,3 1,2-alpha-mannosidase
   Man8GlcNAc2-protein-A123B13 + H2O => beta-D-mannopyranose + Man7GlcNAc2-protein-A123B1  (cytoplasm)
   Genes: KAI7835449.1 or KAI7837180.1

2. dehydroquinate dehydratase;3-dehydroquinate dehydratase, EC 4.2.1.10
   3-dehydroquinate [cytoplasm] + 4.7388e-06 prot_KAI7844367.1 [0] => 3-dehydroshikimate [cytoplasm] + H2O [cytoplasm]
   Genes: KAI7844252.1

3. 1-18:1-2-16:2-monogalactosyldiacylglycerol desaturase, EC 1.14.19.35
   [GL0501] MGDG(18:1(9Z)/16:2(7Z,10Z)), prokaryotic + 2 H+ + oxygen + 2 Reduced-ferredoxins => [GL0501] MGDG(18:1(9Z)/16:3(7Z,10Z,13Z)), prokaryotic + 2 H2O + 2 Oxidized-ferredoxins  (chloroplast)
   Genes: KAI7841385.1

4. N-arachidonoyl-phosphatidylethanolamine-hydrolysing phospholipase, EC 3.1.4.54
   N-arachidonoyl-PE [cytoplasm] + H2O [cytoplasm] + 3.09886e-05 prot_KAI7844455.1 [0] => anandamide [cytoplasm] + H+ [cytoplasm] + L-PHOSPHATIDATE [cytoplasm]
   Genes: KAI7844885.1

5. methionine aminopeptidase_mitochondrion, EC 3.4.11.18
   H2O + L-methionyl-L-alanyl-Protein => L-methionine + N-terminal-L-alanine  (mitochondrion)
   Genes: KAI7837907.1 or KAI7839261.1 or KAI7844286.1

Subsystem: chorismate biosynthesis from 3-dehydroquinate